LPS core biosynthesis in Tenebrionibacter intestinalis

Class: Bacterial outer membrane biogenesis. Proteins placed by automatic annotation (unreviewed entries).

Member: ADP-glyceromanno-heptose 6-epimerase (EC 5.1.3.20). Genes: rfaD (JJB97_03250, A0A8K0V590)
  ADP-D-glycero-beta-D-manno-heptose = ADP-L-glycero-beta-D-manno-heptose [RHEA:17577]
Member: D-glycero-beta-D-manno-heptose-7-phosphate kinase (EC 2.7.1.167); D-glycero-beta-D-manno-heptose 1-phosphate adenylyltransferase (EC 2.7.7.70). Genes: hldE (JJB97_03505, A0A8K0V2X3)
  D-glycero-beta-D-manno-heptose 7-phosphate + ATP = D-glycero-beta-D-manno-heptose 1,7-bisphosphate + ADP + H(+) [RHEA:27473]
  D-glycero-beta-D-manno-heptose 1-phosphate + ATP + H(+) = ADP-D-glycero-beta-D-manno-heptose + diphosphate [RHEA:27465]
Member: D-sedoheptulose-7-phosphate isomerase (EC 5.3.1.28). Genes: lpcA (JJB97_04685, A0A8K0V5R2)
  2 D-sedoheptulose 7-phosphate = D-glycero-alpha-D-manno-heptose 7-phosphate + D-glycero-beta-D-manno-heptose 7-phosphate [RHEA:27489]
Member: lipid IVA 3-deoxy-D-manno-octulosonic acid transferase (EC 2.4.99.12); (Kdo)-lipid IVA 3-deoxy-D-manno-octulosonic acid transferase (EC 2.4.99.13). Genes: waaA (JJB97_03310, A0A8K0V0C0)
  lipid IVA (E. coli) + CMP-3-deoxy-beta-D-manno-octulosonate = alpha-Kdo-(2->6)-lipid IVA (E. coli) + CMP + H(+) [RHEA:28066]
  alpha-Kdo-(2->6)-lipid IVA (E. coli) + CMP-3-deoxy-beta-D-manno-octulosonate = alpha-Kdo-(2->4)-alpha-Kdo-(2->6)-lipid IVA (E. coli) + CMP + H(+) [RHEA:28062]
Other members. Genes: rfaP (JJB97_03295, A0A8K0XYB5)
